Organism: Geospiza fortis. Proteins placed by automatic annotation (unreviewed entries).

Sub-pathway: (S)-lactate from pyruvate
Step 1 of 1: L-lactate dehydrogenase (EC 1.1.1.27). Genes: LOC102042151 (A0A6I9HP80), LDHB (A0A6I9HSN8)
  (S)-lactate + NAD(+) = pyruvate + NADH + H(+) [RHEA:23444]

Pathway: pyruvate fermentation to lactate (fermentation) in Geospiza fortis.
